Glycogen biosynthesis in Vreelandella nanhaiensis

Class: Glycan biosynthesis. Proteins placed by automatic annotation (unreviewed entries).

Member: starch synthase (EC 2.4.1.21). Genes: glgA (ELY38_04930, A0A433KVP2)
  [(1->4)-alpha-D-glucosyl](n) + ADP-alpha-D-glucose = [(1->4)-alpha-D-glucosyl](n+1) + ADP + H(+) [RHEA:18189]
Other members. Genes: glgB (ELY38_04970, A0A3S0WBL1)
